One subsystem of Path2Models BMID000000140665, a genome-scale metabolic model of Clavispora lusitaniae (strain ATCC 42720): 2 reactions and 8 genes.
The model assigns no subsystems; reactions are grouped by the KEGG pathway of their KEGG reaction, so a group may be only a fragment of its pathway. Arrows are two-way because the pipeline did not curate directions.

1. L-tyrosine:2-oxoglutarate aminotransferase, EC 2.6.1.1, 2.6.1.5, 2.6.1.57, 2.6.1.9
   2-oxoglutarate + L-tyrosine zwitterion <-> 3-(4-hydroxyphenyl)pyruvate + L-glutamate  (intracellular)
   Genes: CLUG_00783 or CLUG_00422 or CLUG_01486 or CLUG_04333 or CLUG_00256 or CLUG_04493

2. Prephenate:NAD+ oxidoreductase(decarboxylating), EC 1.3.1.12, 1.3.1.43, 1.3.1.52
   prephenate + NAD(+) <-> NADH(2-) + CO(2) + 3-(4-hydroxyphenyl)pyruvate  (intracellular)
   Genes: CLUG_05025 or CLUG_05372

Genes: CLUG_00783, CLUG_00422, CLUG_01486, CLUG_04333, CLUG_00256, CLUG_04493, CLUG_05025, CLUG_05372

Subsystem: Novobiocin biosynthesis